Pathway: Phenylalanine, tyrosine and tryptophan biosynthesis - Candidatus Francisella endociliophora
KEGG pathway frf00400
Organism: Candidatus Francisella endociliophora (Prokaryotes > Bacteria > other Gammaproteobacteria > Francisella)
The steps and any description are KEGG's general ones. This genome's genes are matched to them by orthology.
Only part of this genome's gene assignments is listed here.
Class: Metabolism > Amino acid metabolism

[Reactions]
* Phosphoenolpyruvate + D-Erythrose 4-phosphate => 2-Dehydro-3-deoxy-D-arabino-heptonate 7-phosphate. Phosphoenolpyruvate + D-Erythrose 4-phosphate + H2O <=> 2-Dehydro-3-deoxy-D-arabino-heptonate 7-phosphate + Orthophosphate (R01826, EC 2.5.1.54). Catalysed by 3-deoxy-7-phosphoheptulonate synthase: LO80_01170.
* Shikimate => Shikimate 3-phosphate. ATP + Shikimate <=> ADP + Shikimate 3-phosphate (R02412, EC 2.7.1.71). Catalysed by shikimate kinase: aroK (LO80_00425).
* Chorismate => Anthranilate. Chorismate + Ammonia <=> Anthranilate + Pyruvate + H2O (R00985, EC 4.1.3.27). Catalysed by anthranilate synthase component II: LO80_06000.
* Chorismate => Anthranilate. Chorismate + L-Glutamine <=> Anthranilate + Pyruvate + L-Glutamate (R00986, EC 4.1.3.27). Catalysed by anthranilate synthase component II: LO80_06000.
* Chorismate <=> Prephenate (R01715, EC 5.4.99.5). Catalysed by chorismate mutase: LO80_04775.

[Modules complete in this genome]
* Shikimate pathway, phosphoenolpyruvate + erythrose-4P => chorismate (M00022)
* Tryptophan biosynthesis, chorismate => tryptophan (M00023)
